Pentose and glucuronate interconversion in Thermosediminibacter litoriperuensis

Class: Carbohydrate metabolism. Proteins placed by automatic annotation (unreviewed entries).

Member: mannonate dehydratase (EC 4.2.1.8). Genes: uxuA (LZ11_00272, A0A5S5B0R7)
  D-mannonate = 2-dehydro-3-deoxy-D-gluconate + H2O [RHEA:20097]
